Chorismate biosynthesis in Arcanobacterium haemolyticum DSM 20595

Class: Metabolic intermediate biosynthesis. Proteins placed by automatic annotation (unreviewed entries).

Sub-pathway: chorismate from D-erythrose 4-phosphate and phosphoenolpyruvate
Step 1 of 7: 3-deoxy-7-phosphoheptulonate synthase (EC 2.5.1.54). Genes: Arch_0753 (D7BNI6)
  D-erythrose 4-phosphate + phosphoenolpyruvate + H2O = 7-phospho-2-dehydro-3-deoxy-D-arabino-heptonate + phosphate [RHEA:14717]
Step 2 of 7: 3-dehydroquinate synthase (EC 4.2.3.4); shikimate kinase (EC 2.7.1.71). Genes: aroK (Arch_0848, D7BNS5)
  7-phospho-2-dehydro-3-deoxy-D-arabino-heptonate = 3-dehydroquinate + phosphate [RHEA:21968]
  shikimate + ATP = 3-phosphoshikimate + ADP + H(+) [RHEA:13121]
Step 3 of 7: 3-dehydroquinate dehydratase (EC 4.2.1.10). Genes: aroD (Arch_0140, D7BLV4)
  3-dehydroquinate = 3-dehydroshikimate + H2O [RHEA:21096]
Step 4 of 7: shikimate dehydrogenase (NADP(+)) (EC 1.1.1.25). Genes: aroE (Arch_0913, D7BNY9)
  shikimate + NADP(+) = 3-dehydroshikimate + NADPH + H(+) [RHEA:17737]
Step 6 of 7: 3-phosphoshikimate 1-carboxyvinyltransferase (EC 2.5.1.19). Genes: aroA (Arch_0327, D7BMD5)
  3-phosphoshikimate + phosphoenolpyruvate = 5-O-(1-carboxyvinyl)-3-phosphoshikimate + phosphate [RHEA:21256]
Step 7 of 7: chorismate synthase (EC 4.2.3.5). Genes: aroC (Arch_0847, D7BNS4)
  5-O-(1-carboxyvinyl)-3-phosphoshikimate = chorismate + phosphate [RHEA:21020]
